S-adenosyl-L-methionine biosynthesis

Organism: Zea mays CML333
Source: MaizeGDB_E2P2_CML333 E2P2 pathway table (computationally predicted pathway/genome database)

Reactions in order:
1. ATP + L-methionine + H2O => S-adenosyl-L-methionine + phosphate + diphosphate (EC 2.5.1.6; S-ADENMETSYN-RXN)
   enzyme: methionine adenosyltransferase, encoded by Zm00026ab131210, Zm00026ab335610, Zm00026ab343620, Zm00026ab358110, Zm00026ab420290

Genes (5): Zm00026ab131210, Zm00026ab335610, Zm00026ab343620, Zm00026ab358110, Zm00026ab420290

Identifier: SAM-PWY
Synonyms: S-adenosylmethionine biosynthesis
Pathway class: S-adenosyl-L-methionine Biosynthesis
Part of: L-methionine salvage cycle II (plants)
Linked pathways: L-methionine -> L-methionine biosynthesis I
Evidence in the reference record: experimental

Summary (from the reference record of this pathway):
The biosynthesis of S-adenosylmethionine (SAM), an important methyl donor, is from methionine. The condensation of methionine and ATP results in a positively charged and thus active sulfonium ion in SAM, and consequently the bounded methyl group can be easily transferred to methyl acceptors.
